Organism: Nonomuraea diastatica. Proteins placed by automatic annotation (unreviewed entries).

Sub-pathway: alpha-ribazole from 5,6-dimethylbenzimidazole
Step 1 of 2: nicotinate-nucleotide--dimethylbenzimidazole phosphoribosyltransferase (EC 2.4.2.21). Genes: cobT (E1294_09605, A0A4R4WYY6)
  5,6-dimethylbenzimidazole + nicotinate beta-D-ribonucleotide = alpha-ribazole 5'-phosphate + nicotinate + H(+) [RHEA:11196]

Pathway: alpha-ribazole biosynthesis (nucleoside biosynthesis) in Nonomuraea diastatica.
